suberin monomers biosynthesis

Organism: Solanum melongena
Source: EggplantCyc enzyme list, placed on PMN pathways by enzyme name (computationally predicted pathway/genome database)

Reaction steps:
1. L-phenylalanine => trans-cinnamate + ammonium (EC 4.3.1.25, 4.3.1.24; PHENYLALANINE-AMMONIA-LYASE-RXN)
   enzyme: phenylalanine ammonia-lyase, encoded by SME2.5_16832.1_G00001.1, SME2.5_16832.1_G00002.1, SME2.5_29581.1_G00001.1, SME2.5_03336.1_G00008.1, SME2.5_00209.1_G00001.1, SME2.5_00864.1_G00009.1, SME2.5_11682.1_G00003.1, SME2.5_11682.1_G00004.1
2. H+ + trans-cinnamate + dioxygen + NADPH => H2O + NADP+ + 4-coumarate (EC 1.14.13.11; TRANS-CINNAMATE-4-MONOOXYGENASE-RXN)
   enzyme: cinnamate 4-hydroxylase, encoded by SME2.5_00410.1_G00007.1, SME2.5_00001.1_G00047.1, SME2.5_00001.1_G00048.1
3. H+ + 4-coumarate + NADPH + dioxygen => trans-caffeate + H2O + NADP+ (EC 1.14.14.96; RXN-1103)
   enzyme: 4-coumarte,NADPH:oxygen oxidoreductase (3-hydroxylating), encoded by SME2.5_00756.1_G00003.1, SME2.5_06999.1_G00002.1
4. trans-caffeate + coenzyme A + ATP => (E)-caffeoyl-CoA + AMP + diphosphate (EC 6.2.1.12; RXN-1126)
   no enzyme is linked to this step in the database
5. S-adenosyl-L-methionine + (E)-caffeoyl-CoA => H+ + feruloyl-CoA + S-adenosyl-L-homocysteine (EC 2.1.1.104; CAFFEOYL-COA-O-METHYLTRANSFERASE-RXN)
   enzyme: caffeoyl-CoA O-methyltransferase, encoded by SME2.5_01810.1_G00011.1, SME2.5_14281.1_G00001.1, SME2.5_02282.1_G00014.1, SME2.5_02551.1_G00001.1, SME2.5_29908.1_G00001.1, SME2.5_03222.1_G00003.1, SME2.5_00776.1_G00002.1, SME2.5_07311.1_G00002.1, SME2.5_07333.1_G00003.1, SME2.5_07614.1_G00001.1, SME2.5_08594.1_G00001.1, SME2.5_10310.1_G00001.1, SME2.5_00029.1_G00004.1, SME2.5_00029.1_G00005.1, SME2.5_00029.1_G00006.1
6. S-adenosyl-L-methionine + trans-caffeate => H+ + ferulate + S-adenosyl-L-homocysteine (EC 2.1.1.68; RXN-1104)
   enzyme: caffeate O-methyltransferase, encoded by SME2.5_01810.1_G00011.1, SME2.5_14281.1_G00001.1, SME2.5_02517.1_G00002.1, SME2.5_24138.1_G00001.1, SME2.5_03222.1_G00003.1, SME2.5_00747.1_G00009.1, SME2.5_10229.1_G00002.1, SME2.5_11515.1_G00003.1
   follows step 3
7. ferulate + ATP + coenzyme A => feruloyl-CoA + AMP + diphosphate (EC 6.2.1.34; 6.2.1.34-RXN)
   no enzyme is linked to this step in the database
8. feruloyl-CoA + tyramine => H+ + N-feruloyltyramine + coenzyme A (EC 2.3.1.110; TYRAMINE-N-FERULOYLTRANSFERASE-RXN)
   enzyme: feruloyl-CoA:tyramine N-(hydroxycinnamoyl)transferase, encoded by SME2.5_12366.1_G00002.1, SME2.5_12366.1_G00003.1, SME2.5_12366.1_G00004.1, SME2.5_03336.1_G00001.1, SME2.5_04593.1_G00006.1, SME2.5_08505.1_G00003.1
   follows step 5
9. oleoyl-CoA + H2O => H+ + oleate + coenzyme A (EC 3.1.2.2; RXN-9666)
   no enzyme is linked to this step in the database
10. oleate + dioxygen + a reduced [NADPH-hemoprotein reductase] => 18-hydroxyoleate + an oxidized [NADPH-hemoprotein reductase] + H2O (EC 1.14.14.80; RXN-16400)
   no enzyme is linked to this step in the database
11. 18-hydroxyoleate + NADP+ => 18-oxo-oleate + NADPH + H+ (EC 1.1.1; RXN-16416)
   enzyme: 18-hydroxyoleate dehydrogenase, encoded by SME2.5_16003.1_G00001.1, SME2.5_04401.1_G00002.1, SME2.5_00007.1_G00005.1
12. 18-oxo-oleate + NADP+ + H2O => α,ω-9Z-octadecenedioate + NADPH + 2 H+ (EC 1.2.1; RXN-16417)
   no enzyme is linked to this step in the database
13. α,ω-9Z-octadecenedioate + coenzyme A + ATP => ω-carboxy-(9Z)-octadec-9-enoyl-CoA + diphosphate + AMP (EC 6.2.1.3; RXN-16418)
   no enzyme is linked to this step in the database
14. palmitoyl-CoA + H2O => H+ + palmitate + coenzyme A (EC 3.1.2.2; PALMITOYL-COA-HYDROLASE-RXN)
   enzyme: palmitoyl-CoA thioesterase, encoded by SME2.5_13919.1_G00001.1, SME2.5_03564.1_G00003.1, SME2.5_00345.1_G00012.1, SME2.5_04702.1_G00003.1, SME2.5_01547.1_G00003.1, SME2.5_01547.1_G00005.1
15. palmitate + dioxygen + a reduced [NADPH-hemoprotein reductase] => 16-hydroxypalmitate + an oxidized [NADPH-hemoprotein reductase] + H2O (EC 1.14.14.80; RXN-16398)
   no enzyme is linked to this step in the database
16. 16-hydroxypalmitate + coenzyme A + ATP => 16-hydroxypalmitoyl-CoA + diphosphate + AMP (EC 6.2.1.3; RXN-16389)
   no enzyme is linked to this step in the database
17. docosanoyl-CoA + NADPH + dioxygen + H+ => 22-hydroxy-docosanoyl-CoA + NADP+ + H2O (EC 1.14.13; RXN-12155)
   no enzyme is linked to this step in the database
18. 22-hydroxy-docosanoyl-CoA + NADP+ => 22-oxo-docosanoyl-CoA + NADPH + H+ (EC 1.1.1; RXN-12156)
   no enzyme is linked to this step in the database
19. 22-oxo-docosanoyl-CoA + NADP+ + H2O => 22-carboxy-docosanoyl-CoA + NADPH + 2 H+ (EC 1.2.1; RXN-12157)
   no enzyme is linked to this step in the database

Genes (48): SME2.5_16832.1_G00001.1, SME2.5_16832.1_G00002.1, SME2.5_29581.1_G00001.1, SME2.5_03336.1_G00008.1, SME2.5_00209.1_G00001.1, SME2.5_00864.1_G00009.1, SME2.5_11682.1_G00003.1, SME2.5_11682.1_G00004.1, SME2.5_00410.1_G00007.1, SME2.5_00001.1_G00047.1, SME2.5_00001.1_G00048.1, SME2.5_00756.1_G00003.1, SME2.5_06999.1_G00002.1, SME2.5_01810.1_G00011.1, SME2.5_14281.1_G00001.1, SME2.5_02282.1_G00014.1, SME2.5_02551.1_G00001.1, SME2.5_29908.1_G00001.1, SME2.5_03222.1_G00003.1, SME2.5_00776.1_G00002.1, SME2.5_07311.1_G00002.1, SME2.5_07333.1_G00003.1, SME2.5_07614.1_G00001.1, SME2.5_08594.1_G00001.1, SME2.5_10310.1_G00001.1, SME2.5_00029.1_G00004.1, SME2.5_00029.1_G00005.1, SME2.5_00029.1_G00006.1, SME2.5_02517.1_G00002.1, SME2.5_24138.1_G00001.1, SME2.5_00747.1_G00009.1, SME2.5_10229.1_G00002.1, SME2.5_11515.1_G00003.1, SME2.5_12366.1_G00002.1, SME2.5_12366.1_G00003.1, SME2.5_12366.1_G00004.1, SME2.5_03336.1_G00001.1, SME2.5_04593.1_G00006.1, SME2.5_08505.1_G00003.1, SME2.5_16003.1_G00001.1, SME2.5_04401.1_G00002.1, SME2.5_00007.1_G00005.1, SME2.5_13919.1_G00001.1, SME2.5_03564.1_G00003.1, SME2.5_00345.1_G00012.1, SME2.5_04702.1_G00003.1, SME2.5_01547.1_G00003.1, SME2.5_01547.1_G00005.1

Identifier: PWY-1121
Pathway class: Metabolic Clusters; Plant Cell Structures
Linked pathways: docosanoyl-CoA -> very long chain fatty acid biosynthesis; palmitoyl-CoA -> palmitate biosynthesis II (bacteria and plants); oleoyl-CoA -> oleate biosynthesis I (plants); L-phenylalanine -> L-phenylalanine biosynthesis II
Evidence in the reference record: experimental
References: PMID 19525321

Summary (from the reference record of this pathway):
Suberin is a polymeric plant cell wall constituent mainly found in the epidermal tissues of underground plant parts. Suberin consists of two domains, a polyaromatic and a polyaliphatic domain. The polyaromatics are predominately located within the primary cell wall, and the polyaliphatics are located between the primary cell wall and the plasmalemma. The two domains are supposed to be cross-linked. The exact qualitative and quantitative composition of suberin monomers varies in different species. The major monomers found in the potato tuber polyaliphatics are ω-hydroxyacids (mainly 18-hydroxyoleate) and α,ω-diacids (mainly octadecenedioate). The monomers of the polyaromatics are hydroxycinnamic acids and derivatives. N-feruloyltyramine is a major aromatic monomer found in suberized potato tubers. In addition to the aromatics and aliphatics components, glycerol has been reported a major suberin component in potato. The role of glycerol is proposed to interlink aliphatic monomers, and possibly also to link polyaliphatics to polyaromatics, during suberin polymer assembly. The polymerization step of aromatic monomers has been shown to involve a peroxidase reaction. Note that the biosynthesis of suberin aliphatic monomers shares the same upstream reactions with cutin biosynthesis, and the biosynthesis of aromatics shares the same upstream reactions with lignin biosynthesis. Although both suberin and cutin contain aliphatic monomers, suberin differs from cutin by the chain length of aliphatic monomers, which can range from C16 to C32. The pathway depicted here represents the biosynthesis of the major suberin monomers, namely 18-hydroxyoleate, octadecenedioate, and N-feruloyltyramine, characterized in potato, as well as very long chain aliphatic monomers found in many plants.
